Organism: Roseibium suaedae. Proteins placed by automatic annotation (unreviewed entries).

Sub-pathway: CMP-3-deoxy-D-manno-octulosonate from 3-deoxy-D-manno-octulosonate and CTP
Step 1 of 1: 3-deoxy-manno-octulosonate cytidylyltransferase (EC 2.7.7.38). Genes: kdsB (SAMN05444272_0139, A0A1M6Z5W5)
  3-deoxy-alpha-D-manno-oct-2-ulosonate + CTP = CMP-3-deoxy-beta-D-manno-octulosonate + diphosphate [RHEA:23448]

Pathway: CMP-3-deoxy-D-manno-octulosonate biosynthesis (nucleotide-sugar biosynthesis) in Roseibium suaedae.
